Molybdopterin biosynthesis in Gouania willdenowi

Class: Cofactor biosynthesis. Proteins placed by automatic annotation (unreviewed entries).

Member: molybdopterin molybdotransferase (EC 2.10.1.1); molybdopterin adenylyltransferase (EC 2.7.7.75). Genes: LOC114456763 (A0A8C5DQ21), gphnb (A0A8C5HKY8)
  adenylyl-molybdopterin + molybdate = Mo-molybdopterin + AMP + H(+) [RHEA:35047]
  molybdopterin + ATP + H(+) = adenylyl-molybdopterin + diphosphate [RHEA:31331]
Member: molybdopterin-synthase adenylyltransferase (EC 2.7.7.80); molybdopterin synthase sulfurtransferase (EC 2.8.1.11). Genes: mocs3 (A0A8C5GMF2)
  [molybdopterin-synthase sulfur-carrier protein]-C-terminal Gly-Gly + ATP + H(+) = [molybdopterin-synthase sulfur-carrier protein]-C-terminal Gly-Gly-AMP + diphosphate [RHEA:43616]
  [molybdopterin-synthase sulfur-carrier protein]-C-terminal Gly-Gly-AMP + S-sulfanyl-L-cysteinyl-[cysteine desulfurase] + AH2 = [molybdopterin-synthase sulfur-carrier protein]-C-terminal-Gly-aminoethanethioate + L-cysteinyl-[cysteine desulfurase] + A + AMP + 2 H(+) [RHEA:48612]
Member: cyclic pyranopterin monophosphate synthase (EC 4.6.1.17); GTP 3',8-cyclase (EC 4.1.99.22). Genes: mocs1 (A0A8C5DJN7)
  (8S)-3',8-cyclo-7,8-dihydroguanosine 5'-triphosphate = cyclic pyranopterin phosphate + diphosphate [RHEA:49580]
  GTP + AH2 + S-adenosyl-L-methionine = (8S)-3',8-cyclo-7,8-dihydroguanosine 5'-triphosphate + 5'-deoxyadenosine + L-methionine + A + H(+) [RHEA:49576]
Other members. Genes: ENSGWIG00000007912.1 (A0A8C5DYX7)
